Pentose phosphate pathway in Ferrovum myxofaciens

Class: Carbohydrate degradation. Proteins placed by automatic annotation (unreviewed entries).

Sub-pathway: D-ribose 5-phosphate from D-ribulose 5-phosphate (non-oxidative stage)
Step 1 of 1: ribose-5-phosphate isomerase (EC 5.3.1.6). Genes: rpiA (FEMY_11070, A0A8F3DYH6)
  aldehydo-D-ribose 5-phosphate = D-ribulose 5-phosphate [RHEA:14657]

Sub-pathway: D-glyceraldehyde 3-phosphate and beta-D-fructose 6-phosphate from D-ribose 5-phosphate and D-xylulose 5-phosphate (non-oxidative stage)
Step 2 of 3: transaldolase (EC 2.2.1.2). Genes: tal (FEMY_20360, A0A8F3DYT0)
  D-sedoheptulose 7-phosphate + D-glyceraldehyde 3-phosphate = D-erythrose 4-phosphate + beta-D-fructose 6-phosphate [RHEA:17053]

Sub-pathway: D-ribulose 5-phosphate from D-glucose 6-phosphate (oxidative stage)
Step 1 of 3: glucose-6-phosphate dehydrogenase (NADP(+)) (EC 1.1.1.49); glucose-6-phosphate dehydrogenase [NAD(P)(+)] (EC 1.1.1.363). Genes: zwf (FEMY_16740, A0A8F3IGE1)
  D-glucose 6-phosphate + NADP(+) = 6-phospho-D-glucono-1,5-lactone + NADPH + H(+) [RHEA:15841]
Step 2 of 3: 6-phosphogluconolactonase (EC 3.1.1.31). Genes: pgl (FEMY_16750, A0A8F3DTH2)
  6-phospho-D-glucono-1,5-lactone + H2O = 6-phospho-D-gluconate + H(+) [RHEA:12556]

Not placed at a step:
Other members. Genes: gntZ (FEMY_16730, A0A859ACH6)
